Organism: Mycolicibacterium alvei. Proteins placed by automatic annotation (unreviewed entries).

Member: apolipoprotein N-acyltransferase (EC 2.3.1.269). Genes: lnt (MALV_04240, A0A6N4ULK5)
  N-terminal S-1,2-diacyl-sn-glyceryl-L-cysteinyl-[lipoprotein] + a glycerophospholipid = N-acyl-S-1,2-diacyl-sn-glyceryl-L-cysteinyl-[lipoprotein] + a 2-acyl-sn-glycero-3-phospholipid + H(+) [RHEA:48228]

Pathway: lipoprotein biosynthesis (N-acyl transfer) (protein modification) in Mycolicibacterium alvei.
